L-proline biosynthesis in Sphingomonas taxi

Class: Amino-acid biosynthesis. Proteins placed by automatic annotation (unreviewed entries).

Sub-pathway: L-glutamate 5-semialdehyde from L-glutamate
Step 1 of 2: glutamate 5-kinase (EC 2.7.2.11). Genes: proB (MC45_07590, A0A097EFC0)
  L-glutamate + ATP = L-glutamyl 5-phosphate + ADP [RHEA:14877]
Step 2 of 2: glutamate-5-semialdehyde dehydrogenase (EC 1.2.1.41). Genes: proA (MC45_15085, A0A097EIS9)
  L-glutamate 5-semialdehyde + phosphate + NADP(+) = L-glutamyl 5-phosphate + NADPH + H(+) [RHEA:19541]

Sub-pathway: L-proline from L-glutamate 5-semialdehyde
Step 1 of 1: pyrroline-5-carboxylate reductase (EC 1.5.1.2). Genes: proC (MC45_01945, A0A097ECT2)
  L-proline + NAD(+) = (S)-1-pyrroline-5-carboxylate + NADH + 2 H(+) [RHEA:14105]
  L-proline + NADP(+) = (S)-1-pyrroline-5-carboxylate + NADPH + 2 H(+) [RHEA:14109]
